# Protein modification > phosphorylation > protein serine/threonine phosphatase superfamily > PPP Fe-Zn-dependent phosphatase families > PP4-class phosphatase complex

Organism: Spirodela polyrhiza
Source: MapMan bin assignment (MapMan store resource 545)

Protein modification > phosphorylation > protein serine/threonine phosphatase superfamily > PPP Fe-Zn-dependent phosphatase families > PP4-class phosphatase complex > catalytic component PPX (1):
- spipo12g0029600

Protein modification > phosphorylation > protein serine/threonine phosphatase superfamily > PPP Fe-Zn-dependent phosphatase families > PP4-class phosphatase complex > regulatory component PP4R2 (1):
spipo3g0039100

Protein modification > phosphorylation > protein serine/threonine phosphatase superfamily > PPP Fe-Zn-dependent phosphatase families > PP4-class phosphatase complex > regulatory component PP4R3 (1):
spipo31g0013400

Identifier: 18.4.25.1.3
Parent bin: Protein modification > phosphorylation > protein serine/threonine phosphatase superfamily > PPP Fe-Zn-dependent phosphatase families
Child terms with annotated genes: Protein modification > phosphorylation > protein serine/threonine phosphatase superfamily > PPP Fe-Zn-dependent phosphatase families > PP4-class phosphatase complex > catalytic component PPX (1); Protein modification > phosphorylation > protein serine/threonine phosphatase superfamily > PPP Fe-Zn-dependent phosphatase families > PP4-class phosphatase complex > regulatory component PP4R2 (1); Protein modification > phosphorylation > protein serine/threonine phosphatase superfamily > PPP Fe-Zn-dependent phosphatase families > PP4-class phosphatase complex > regulatory component PP4R3 (1)
